Biotin biosynthesis in Thermosipho africanus TCF52B

Genome GCF_000021285.1 (Thermotogota); 4 of 8 orthologous groups present.

- UbiE, Ubiquinone/menaquinone biosynthesis C-methylase UbiE/MenG (COG2226): THA_RS04975 (WP_081429704.1, 238 aa)
- BioF, 7-keto-8-aminopelargonate synthetase (COG0156; EC 2.3.1.47): THA_RS07535 (WP_004101993.1, 391 aa)
  6-carboxyhexanoyl-[ACP] + L-alanine + H(+) = (8S)-8-amino-7-oxononanoate + holo-[ACP] + CO2
- BioB, Biotin synthase (COG0502; EC 2.8.1.6): THA_RS09080 (WP_162465520.1, 343 aa)
  (4R,5S)-dethiobiotin + (sulfur carrier)-SH + 2 reduced [2Fe-2S]-[ferredoxin] + 2 S-adenosyl-L-methionine = (sulfur carrier)-H + biotin + 2 5'-deoxyadenosine + 2 L-methionine + 2 oxidized [2Fe-2S]-[ferredoxin]
- BirA2, Biotin-protein ligase (COG0340; EC 6.3.4.15): THA_RS09125 (WP_012580437.1, 226 aa)
  biotin + L-lysyl-[protein] + ATP = N(6)-biotinyl-L-lysyl-[protein] + AMP + diphosphate + H(+)
Not found in this genome: CypX (COG2124), BioW (COG1424), BioA (COG0161), BioD (COG0132)
